Malonyl-CoA biosynthesis in Wigglesworthia glossinidia endosymbiont of Glossina morsitans morsitans (Yale colony)

Class: Lipid metabolism. Proteins placed by automatic annotation (unreviewed entries).

Sub-pathway: malonyl-CoA from acetyl-CoA
Step 1 of 1: biotin carboxylase (EC 6.3.4.14). Genes: accC (WIGMOR_0138, H6Q4D1)
  N(6)-biotinyl-L-lysyl-[protein] + hydrogencarbonate + ATP = N(6)-carboxybiotinyl-L-lysyl-[protein] + ADP + phosphate + H(+) [RHEA:13501]
Step 1 of 1: acetyl-CoA carboxytransferase (EC 2.1.3.15). Genes: accA (WIGMOR_0388, H6Q4T7), accD (WIGMOR_0463, H6Q507)
  N(6)-carboxybiotinyl-L-lysyl-[protein] + acetyl-CoA = N(6)-biotinyl-L-lysyl-[protein] + malonyl-CoA [RHEA:54728]
